Signaling by BMP

Organism: Xenopus tropicalis
Source: Reactome R-XTR-201451; GO: BMP signaling pathway (GO:0030509)

Inferred computationally, by protein orthology, from the curated human pathway; names of forms and residue numbers follow that pathway's proteins.

Part of: Signaling by TGFB family members

Evidence (PubMed): 8702914, 7894484, 22992590, 17472960, 15975920, 15569154, 7644468, 9720756, 28348038, 15671031, 10880444, 19762341, 8006002, 9872992, 17942918, 16604073, 8640225, 10025408, 17376778, 15883158

Steps, following the curated links (steps without a link are placed after those that make their inputs):

Step 1. Formation of a heteromeric BMP receptor complex
Equation: BMPRII dimer + BMPRI dimer -> BMPRII:BMPRI
Location: plasma membrane
Where:
  BMPRII dimer = complex of 2 Type II receptor
  Type II receptor = any of ACVR2A, ACVR2B, BMPR2
  BMPRI dimer = complex of 2 Type I receptor
  Type I receptor = any of BMPR1A, BMPR1B
  BMPRII:BMPRI = complex of BMPRII dimer, BMPRI dimer
Evidence (PubMed): 11714695, 16672363, 10712517
Leads to: step 2

Step 2. BMP2 binds to the receptor complex
Equation: BMP2 dimer [extracellular region] + BMPRII:BMPRI [plasma membrane] -> BMP:BMPRII:BMPRI [plasma membrane]
Inhibitors (-): INHIBIN-A:TGFBR3:ACVR2A [plasma membrane]
Where:
  BMP2 dimer = complex of 2 BMP2
  BMP:BMPRII:BMPRI = complex of BMP2 dimer, BMPRII:BMPRI
  INHIBIN-A:TGFBR3:ACVR2A = complex of INHIBIN-A:TGFBR3, ACVR2A
  INHIBIN-A:TGFBR3 = complex of INHIBIN-A, tgfbr3
  INHIBIN-A = complex of INHA, INHBA
Evidence (PubMed): 7644468, 12493742
Leads to: step 3

Step 3. Type II receptor phosphorylates type I receptor
Equation: BMP:BMPRII:BMPRI [plasma membrane] + 8 ATP [cytosol] -> 8 ADP [cytosol] + BMP:BMPRII:p-4S-BMPRI [plasma membrane]
Catalysed by: BMP:BMPRII:BMPRI [plasma membrane], activin receptor activity, type II (active unit: BMPR2) (EC 2.7.11.30)
Where:
  BMP:BMPRII:p-4S-BMPRI = complex of BMP2 dimer, p-4S-BMPRI dimer, BMPRII dimer
  p-4S-BMPRI dimer = complex of 2 p-4S-BMPRI
  p-4S-BMPRI = any of p-4S-BMPR1A (bmpr1a), p-4S-BMPR1B (bmpr1b)
  p-4S-BMPR1A (bmpr1a): with O-phospho-L-serine at 215, O-phospho-L-serine at 216, O-phospho-L-serine at 218, O-phospho-L-serine at 220
  p-4S-BMPR1B (bmpr1b): with 4 x O-phospho-L-serine
Evidence (PubMed): 7644468, 7791754
Leads to: step 12, step 4

Step 4. An anchoring protein, Endofin, recruits R-Smad1/5/8
Equation: BMP:BMPRII:p-4S-BMPRI [plasma membrane] + SMAD1/5/8 [cytosol] + ZFYVE16 [early endosome membrane] -> BMP:p-BMPR:Endofin:SMAD1/5/8 [early endosome membrane]
Where:
  SMAD1/5/8 = any of SMAD1, SMAD9
  BMP:p-BMPR:Endofin:SMAD1/5/8 = complex of SMAD1/5/8, BMP:BMPRII:p-4S-BMPRI, ZFYVE16
Evidence (PubMed): 17356069
Leads to: step 5

Step 5. Activated type I receptor phosphorylates R-Smad1/5/8 directly
Equation: BMP:p-BMPR:Endofin:SMAD1/5/8 [early endosome membrane] + 2 ATP [cytosol] -> 2 ADP [cytosol] + BMP:p-BMPR:Endofin:p-2S-SMAD1/5/8 [early endosome membrane]
Catalysed by: BMP:p-BMPR:Endofin:SMAD1/5/8 [early endosome membrane], transmembrane receptor protein serine/threonine kinase activity (active unit: BMPR1A) (EC 2.7.11.30)
Where:
  BMP:p-BMPR:Endofin:p-2S-SMAD1/5/8 = complex of ZFYVE16, BMP2 dimer, p-2S-SMAD1/5/8, p-4S-BMPRI dimer, BMPRII dimer
  p-2S-SMAD1/5/8 = any of phospho-smad1, phospho-smad9
  phospho-smad1: with O-phospho-L-serine at 463, O-phospho-L-serine at 465
  phospho-smad9: with O-phospho-L-serine at 465, O-phospho-L-serine at 467
Evidence (PubMed): 8653785, 11100470, 9136927
Leads to: step 6

Step 6. Phospho-R-Smad1/5/8 dissociates from the receptor complex
Equation: BMP:p-BMPR:Endofin:p-2S-SMAD1/5/8 [early endosome membrane] -> BMP:p-BMPR:Endofin [early endosome membrane] + p-2S-SMAD1/5/8 [cytosol]
Where:
  BMP:p-BMPR:Endofin = complex of ZFYVE16, BMP2 dimer, p-4S-BMPRI dimer, BMPRII dimer
Evidence (PubMed): 17356069, 15350224, 8893010, 9136927, 8980228, 9311995, 9346966
Leads to: step 7, step 10

Step 7. Phospho-R-Smad1/5/8 forms a complex with Co-Smad
Equation: 2 p-2S-SMAD1/5/8 + SMAD4 -> p-2S-SMAD1/5/8:SMAD4
Location: cytosol
Where:
  p-2S-SMAD1/5/8:SMAD4 = complex of 2 p-2S-SMAD1/5/8, SMAD4
Evidence (PubMed): 15350224, 8893010, 9311995, 11779505, 9670020, 17272273
Leads to: step 8

Step 8. The phospho-R-Smad1/5/8:Co-Smad transfers to the nucleus
Equation: p-2S-SMAD1/5/8:SMAD4 [cytosol] -> p-2S-SMAD1/5/8:SMAD4 [nucleoplasm]
Evidence (PubMed): 11509558, 12592392, 12821673
Leads on, in another pathway, to: RUNX2 binds SMAD1 in the nucleus (in RUNX2 regulates bone development)

Step 9. SKI complexes with the Smad complex, suppressing BMP2 signalling
Equation: p-2S-SMAD1/5/8:SMAD4 + SKI -> p-2S-SMAD1/5/8:SMAD4:SKI
Location: nucleoplasm
Where:
  p-2S-SMAD1/5/8:SMAD4:SKI = complex of p-2S-SMAD1/5/8:SMAD4, SKI
Evidence (PubMed): 10535941, 11121043, 10531062, 10549282, 10485843, 11389444

Step 10. I-Smad competes with Co-Smad for R-Smad1/5/8
Equation: SMAD7 + p-2S-SMAD1/5/8 -> I-SMAD:p-2S-SMAD1/5/8
Location: cytosol
Where:
  I-SMAD:p-2S-SMAD1/5/8 = complex of SMAD7, p-2S-SMAD1/5/8
Evidence (PubMed): 9436979

Step 11. I-Smad competes with R-Smad1/5/8 for type I receptor
Equation: BMP:BMPRII:p-4S-BMPRI [plasma membrane] + SMAD7 [cytosol] -> BMP2:BMP type II receptor:Phospho-BMP type I receptor:I-SMAD [plasma membrane]
Where:
  BMP2:BMP type II receptor:Phospho-BMP type I receptor:I-SMAD = complex of BMP:BMPRII:p-4S-BMPRI, SMAD7
Evidence (PubMed): 12857866, 12519765

Step 12. I-Smad binds to type I receptor, preventing Smad1/5/8 from being activated
Equation: BMP:BMPRII:p-4S-BMPRI [plasma membrane] + I-SMAD:SMURF [cytosol] -> BMP:p-BMPR:I-SMAD:SMURF [plasma membrane]
Where:
  I-SMAD:SMURF = complex of SMAD7, SMURF
  SMURF = any of SMURF2, SMURF1
  BMP:p-BMPR:I-SMAD:SMURF = complex of BMP:BMPRII:p-4S-BMPRI, I-SMAD:SMURF
Evidence (PubMed): 12857866, 11278251, 12151385

Step 13. ACVRL1 binds BMP9,BMP10
Equation: ACVRL1 [plasma membrane] + GDF2 dimer, BMP10 dimer [extracellular region] -> ACVRL1:GDF2 dimer, BMP10 dimer [plasma membrane]
Where:
  GDF2 dimer, BMP10 dimer = any of GDF2 dimer, BMP10 dimer
  GDF2 dimer = complex of 2 GDF2
  BMP10 dimer = complex of 2 BMP10
  ACVRL1:GDF2 dimer, BMP10 dimer = complex of ACVRL1, GDF2 dimer, BMP10 dimer
Evidence (PubMed): 17311849, 17068149, 9759503, 26677222, 24559319, 22718755

Step 14. Ubiquitin-dependent degradation controls basal levels of R-Smad1/5/8 (degradation)
Equation: SMAD1/5/8 -> (degraded)
Location: cytosol
Catalysed by: SMURF, ubiquitin protein ligase activity
Evidence (PubMed): 10458166, 11016919, 11158580

Step 15. The ligand trap binds the ligand BMP2, blocking BMP signalling
Equation: BMP2 dimer + Ligand Trap -> Ligand Trap:BMP2
Location: extracellular region
Where:
  Ligand Trap = any of CER1, CHRDL1, FSTL1, NOG
  Ligand Trap:BMP2 = complex of BMP2 dimer, Ligand Trap
Evidence (PubMed): 17029022

Genes (24): acvr2a, acvr2b, acvrl1, bmp10, bmp2, bmpr1a, bmpr1b, bmpr2, cer1, chrdl1, fstl1, gdf2, inha, inhba, nog, ski, smad1, smad4, smad7, smad9, smurf1, smurf2, tgfbr3, zfyve16